AGORA2 Klebsiella oxytoca MGH88: Plant polysaccharide degradation
Organism: Klebsiella oxytoca MGH88
4 reactions and 2 genes.
Reactions are grouped by the subsystem they have in other AGORA2 strains.

- H2O + Melibiose -> D-Galactose + D-glucose in the cytoplasm. a-galactosidase (melibiose) (EC 3.2.1.22), encoded by Klebsiella_oxytoca_MGH88__.RAST.CDS.2136 or Klebsiella_oxytoca_MGH88__.RAST.CDS.1817.
- H2O + Stachyose <-> D-Galactose + Raffinose in the cytoplasm. a-galactosidase (stachyose) (EC 3.2.1.22), encoded by Klebsiella_oxytoca_MGH88__.RAST.CDS.1817 or Klebsiella_oxytoca_MGH88__.RAST.CDS.2136.
- H2O + Raffinose -> D-Galactose + Sucrose in the cytoplasm. Raffinose galactohydrolase (EC 3.2.1.22), encoded by Klebsiella_oxytoca_MGH88__.RAST.CDS.1817 or Klebsiella_oxytoca_MGH88__.RAST.CDS.2136.
- H2O + Sucrose -> D-Fructose + D-glucose in the cytoplasm. sucrose hydrolyzing enzyme (EC 3.2.1.26), no gene assigned.

Genes: Klebsiella_oxytoca_MGH88__.RAST.CDS.2136, Klebsiella_oxytoca_MGH88__.RAST.CDS.1817